Organism: Chryseobacterium cheonjiense. Proteins placed by automatic annotation (unreviewed entries).

Sub-pathway: UMP from uridine
Step 1 of 1: uridine/cytidine kinase (EC 2.7.1.48). Genes: udk (HHL20_08500, A0A7Y0FIN7)
  uridine + ATP = UMP + ADP + H(+) [RHEA:16825]
  cytidine + ATP = CMP + ADP + H(+) [RHEA:24674]

Pathway: UMP biosynthesis via salvage pathway (pyrimidine metabolism) in Chryseobacterium cheonjiense.
